Organism: Pseudoalteromonas phenolica. Proteins placed by automatic annotation (unreviewed entries).

Sub-pathway: S-adenosylmethioninamine from S-adenosyl-L-methionine
Step 1 of 1: adenosylmethionine decarboxylase (EC 4.1.1.50). Genes: speD (PP2015_2981, A0A0S2K5Q5)
  S-adenosyl-L-methionine + H(+) = S-adenosyl 3-(methylsulfanyl)propylamine + CO2 [RHEA:15981]

Pathway: S-adenosylmethioninamine biosynthesis (amine and polyamine biosynthesis) in Pseudoalteromonas phenolica.
